Organism: Physcomitrium patens
Source: MapMan bin assignment (MapMan store resource 542)

Genes assigned to this bin (5):
pp3c4_13580v3.1, pp3c12_11090v3.1, pp3c17_22240v3.1, pp3c14_26140v3.1, pp3c2_2310v3.1

MapMan bin: Cell division > cytokinesis > cell-plate formation > SNARE cell-plate vesicle fusion complex > R-SNARE component VAMP721/VAMP722
Identifier: 13.4.2.3.4
Parent bin: Cell division > cytokinesis > cell-plate formation > SNARE cell-plate vesicle fusion complex
